EMBL GEMs Pseudohaliea rubra DSM 19751: Reactions with no subsystem
Organism: Pseudohaliea rubra DSM 19751
22 reactions and 15 genes.

- NAD+ + 1-Propanol <=> H+ + NADH + Propanal in the cytosol. Alcohol dehydrogenase (propanol) (EC 1.1.1.202), encoded by WP_084592437.1.
- NADP+ + Butanol => Butanal + H+ + NADPH in the cytosol. Alcohol dehydrogenase (butanol) NADP depnedent (EC 1.1.1, 1.1.1.-, 1.1.1.1), encoded by WP_035514672.1.
- Arsenate + Reduced thioredoxin => Arsenite + H2O + Oxidized thioredoxin in the cytosol. Arsenate reductase (thioredoxin) (EC 1.20.4.4), encoded by WP_052094444.1.
- O-Acetyl-L-serine + Thiosulfate => Acetate + S-Sulfo-L-cysteine in the cytosol. CYSS2 (EC 2.5.1.47), encoded by WP_035518126.1.
- 2 Reduced glutathione + S-Sulfo-L-cysteine <=> L-Cysteine + Oxidized glutathione + H+ + Sulfite in the cytosol. SCYSSL, no gene assigned.
- L-Cysteine + H+ + NADPH => L-Alanine + Hydrogen sulfide + NADP+ in the cytosol. Cysteine lyase (nadph), encoded by WP_052094397.1.
- 0.000215957 10-Formyltetrahydrofolate + 0.497466 L-Alanine + 0.000215957 S-Adenosyl-L-methionine + 0.286451 L-Arginine + 0.233442 L-Asparagine + 0.233442 L-Aspartate + 52.4155 ATP + 0.00504062 Calcium + 0.00504062 Chloride + 0.000557809 CoA + 9.68419e-05 Co2+ + 0.129292 CTP + 0.000686609 Cu2+ + 0.0886878 L-Cysteine + 0.0253397 DATP + 0.0261638 DCTP + 0.0261638 DGTP + 0.0253397 DTTP + 0.000215957 FAD + 0.00650293 Fe2+ + 0.00756142 Fe3+ + 0.254849 L-Glutamine + 0.254849 L-Glutamate + 0.59329 Glycine + 0.208303 GTP + 47.0666 H2O + 0.0917461 L-Histidine + 0.281354 L-Isoleucine + 0.189029 Potassium + 0.436303 L-Leucine + 0.332324 L-Lysine + 0.148832 L-Methionine + 0.00840103 Magnesium + 0.000215957 5,10-Methylenetetrahydrofolate + 0.000669178 Mn2+ + 9.68419e-05 Menaquinol 8 + 0.00177318 NAD+ + 0.000432883 NADP+ + 0.179414 L-Phenylalanine + 0.214074 L-Proline + 0.000215957 Pyridoxal 5'-phosphate + 0.000215957 Riboflavin + 0.208977 L-Serine + 0.004201 Sulfate + 0.000215957 5,6,7,8-Tetrahydrofolate + 0.000215957 Thiamine diphosphate + 0.245675 L-Threonine + 0.0550478 L-Tryptophan + 0.133541 L-Tyrosine + 0.0968419 Undecaprenyl-diphospho-N-acetylmuramoyl-(N-acetylglucosamine)-L-ala-D-glu-meso-2,6-diaminopimeloyl-D-ala-D-ala + 0.139553 UTP + 0.409798 L-Valine + 0.000330231 Zinc => 52.2462 ADP + 52.2462 H+ + 52.242 Phosphate + 0.749462 Diphosphate in the cytosol. Biomass reaction, no gene assigned.
- (S)-3-Hydroxydodecanoyl-CoA <=> H2O + Trans Dodec 2 enoyl CoA in the cytosol. 3 hydroxyacyl CoA dehydratase  3 hydroxydodecanoyl CoA, encoded by WP_035515536.1.
- Glutaredoxin (oxidized) + 2 Reduced glutathione => Glutaredoxin (reduced) + Oxidized glutathione in the cytosol. Glutaredoxin reductase (EC 1.8.4.2), encoded by WP_035515110.1 or WP_035517447.1.
- Oxidized glutathione + 2 H2O <=> 2 Reduced glutathione + Hydrogen peroxide in the extracellular space. Glutathione peroxidase, encoded by WP_035515140.1.
- 2-Hydroxyhepta-2-4-dienedioate <=> 2-Oxohept-3-ene-1,7-dioate in the cytosol. 2-hydroxyhepta-2,4-diene-1,7-dioate isomerase, no gene assigned.
- (S)-2-Acetolactate + H+ + NADPH => (R)-2,3-Dihydroxy-3-methylbutanoate + NADP+ in the cytosol. Acetohydroxy acid isomeroreductase (EC 1.1.1.86), encoded by WP_035517919.1.
- 3-Oxohexanoyl-CoA + CoA => Acetyl-CoA + Butanoyl-CoA in the cytosol. 3-ketoacyl-CoA thiolase (EC 2.3.1.9), encoded by WP_035514398.1 or WP_035515107.1.
- Acetoacetyl-CoA + Acetyl-CoA + H2O => CoA + H+ + Hydroxymethylglutaryl CoA in the cytosol. Hydroxymethylglutaryl CoA synthase (ir) (EC 2.3.3.10), no gene assigned.
- 3-Oxooctanoyl-CoA + CoA => Acetyl-CoA + Hexanoyl-CoA (n-C6:0CoA) in the cytosol. 3-ketoacyl-CoA thiolase (EC 2.3.1.9), encoded by WP_035515107.1.
- 3-Oxodecanoyl-CoA + CoA => Acetyl-CoA + Octanoyl-CoA (n-C8:0CoA) in the cytosol. 3-ketoacyl-CoA thiolase (EC 2.3.1.9), encoded by WP_035515107.1.
- 3-Oxododecanoyl-CoA + CoA => Acetyl-CoA + Decanoyl-CoA (n-C10:0CoA) in the cytosol. 3-ketoacyl-CoA thiolase (EC 2.3.1.9), encoded by WP_035515107.1.
- 3-Oxotetradecanoyl-CoA + CoA => Acetyl-CoA + Dodecanoyl-CoA (n-C12:0CoA) in the cytosol. 3-ketoacyl-CoA thiolase (EC 2.3.1.9), encoded by WP_035515107.1.
- 3-Oxohexadecanoyl-CoA + CoA => Acetyl-CoA + Tetradecanoyl-CoA (n-C14:0CoA) in the cytosol. 3-ketoacyl-CoA thiolase (EC 2.3.1.9), encoded by WP_035515107.1.
- H2O + 2-Oxopent-4-enoate => 4-Hydroxy-2-oxopentanoate in the cytosol. OP4ENH3 (EC 4.2.1.80), encoded by WP_035517784.1.
- 4-Hydroxy-2-oxopentanoate => Acetaldehyde + Pyruvate in the cytosol. HOPNTAL3 (EC 4.1.3.39), encoded by WP_035517788.1.
- L-Glutamate + N-Succinyl-2-L-amino-6-oxoheptanedioate => 2-Oxoglutarate + N-Succinyl-LL-2,6-diaminoheptanedioate in the cytosol. Succinyldiaminopimelate transaminase (EC 2.6.1.17), encoded by WP_035514985.1.